# Protein homeostasis > ubiquitin-proteasome system > membrane-associated protein degradation > ER-associated protein degradation (ERAD) > HRD1 E3 ubiquitin ligase complex > E3 ubiquitin ligase component HRD1

Organism: Aquilegia oxysepala
Source: MapMan bin assignment (PLAZA 5.0)

Genes assigned to this bin (1):
- Aqoxy5G00370

Identifier: 19.2.4.2.1.1
Parent bin: Protein homeostasis > ubiquitin-proteasome system > membrane-associated protein degradation > ER-associated protein degradation (ERAD) > HRD1 E3 ubiquitin ligase complex
